293424.15 (emmamglass/bacterialvaginosis_interactions), a genome-scale metabolic model of uncultured Gardnerella sp.: subsystems with one or two reactions
The model file names no subsystems; reactions are grouped by the subsystem or pathway that their identifiers have in BiGG, VMH, KEGG or MetaCyc, so a group may be only a fragment of its pathway.
Identifiers like wci:WS105_0555 are KEGG genes, often of other species, which seem to stand in for this genome's matching genes.

Biotin metabolism
- BIOT + ATP → Biotinyl-5-AMP + PPi in the cytosol. Biotin:CoA ligase (AMP-forming) (EC 6.2.1.11, 6.3.4.10, 6.3.4.11), encoded by wci:WS105_0555 or gva:HMPREF0424_1201.
- Apo-[carboxylase] + Biotinyl-5-AMP ⇌ Holo-[carboxylase] + AMP + 2 H+ in the cytosol. Biotinyl-5'-AMP:apo-[carboxylase] ligase (AMP-forming) (EC 6.3.4.10, 6.3.4.11, 6.3.4.15), encoded by wci:WS105_0555 or gva:HMPREF0424_1201.

Cyanoamino acid metabolism
- H2O + (R)-Prunasin ⇌ Mandelonitrile + ALPHA-D-GLUCOSE in the cytosol. (R)-Prunasin beta-D-glucohydrolase (EC 3.2.1.118), encoded by now:GBF35_11770.
- (R)-Prunasin + ALPHA-D-GLUCOSE ⇌ (R)-Amygdalin + H2O in the cytosol. amygdalin beta-glucosidase (EC 3.2.1.117), encoded by now:GBF35_11770.

Phenylpropanoid biosynthesis
- beta-D-Glucosyl-2-coumarinate + H2O ⇌ beta-D-Glucose + 2-Coumarinate in the cytosol. Beta-D-Glucosyl-2-Coumarinate Glucohydrolase (EC 3.2.1.21), encoded by now:GBF35_11770.

Pyruvate metabolism
- (R)-S-Lactoylglutathione + H2O ⇌ GSH + D-Lactate + H+ in the cytosol. Glyoxalase Ii (EC 3.1.2.6), encoded by hde:HDEF_2129.
- CoA + Pyruvate ⇌ Acetyl-CoA + Formate in the cytosol. Pyruvate Formate Lyase (EC 2.3.1.54), encoded by gvg:HMPREF0421_20633.

Nitrogen metabolism
- Carbamate + ATP ⇌ ADP + Carbamoylphosphate in the cytosol. ATP:carbamate phosphotransferase (EC 2.7.2.2), encoded by gva:HMPREF0424_0918 or gva:HMPREF0424_0917.
- N2 + 8 Reducedferredoxin + 16 H2O + 16 ATP ⇌ 8 Oxidizedferredoxin + H2 + 16 ADP + 16 Phosphate + 2 NH3 + 6 H+ in the cytosol. reduced ferredoxin:dinitrogen oxidoreductase (ATP-hydrolysing) (EC 1.18.6.1), encoded by min:Minf_1876.

base-degraded thiamine salvage
- NH3 + Toxopyrimidine → (4-amino-2-methylpyrimidin-5-yl)methanaminium + H2O + H+ in the cytosol. 4-amino-5-aminomethyl-2-methylpyrimidine aminohydrolase (EC 3.5.99.2), encoded by gvh:HMPREF9231_0569.

D-Alanine metabolism
- L-Alanine ⇌ D-Alanine in the cytosol. ALAR (EC 5.1.1.1), encoded by coa:DR71_1499 or ain:Acin_1813 or rrs:RoseRS_2559.
- ATP + 2 D-Alanine → ADP + Phosphate + H+ + Ala-Ala in the cytosol. ALAALAr (EC 6.3.2.4), encoded by gvg:HMPREF0421_20313.

lactose degradation II
- 3-Ketolactose + H2O ⇌ 3-Keto-beta-D-galactose + beta-D-Glucose in the cytosol. 3-Ketolactose Hydrolase (EC 3.2.1.23), encoded by bbp:BBPR_0482.

Fructose and mannose metabolism
- D-Fructose + ATP ⇌ ADP + H+ + 6-O-phosphonato-beta-D-fructofuranose in the cytosol. ATP:D-fructose 6-phosphotransferase (EC 2.7.1.1, 2.7.1.4), encoded by gva:HMPREF0424_0462.
- D-fructose-1-phosphate ⇌ D-Glyceraldehyde + Glycerone-phosphate in the cytosol. D-Fructose 1-phosphate D-glyceraldehyde-3-phosphate-lyase (EC 4.1.2.13), encoded by gva:HMPREF0424_0114.

Limonene and pinene degradation
- (4S,7R)-4-Isopropenyl-7-methyl-2-oxo-oxepanone + H2O → (3S)-6-Hydroxy-3-isopropenyl-heptanoate + H+ in the cytosol. 4-isopropenyl-7-methyloxepan-2-one lactonohydrolase (EC 3.1.1.83), encoded by lmoi:VV02_08280.

Caprolactam degradation
- 2-Oxepanone + H2O → 6-Hydroxyhexanoate + H+ in the cytosol. epsilon-Caprolactone lactonohydrolase (EC 3.1.1.-, 3.1.1.17), encoded by lmoi:VV02_08280.

superpathway of seleno-compound metabolism
- O-Acetyl-L-serine + Selenide ⇌ Selenocysteine + Acetate in the cytosol. O3-Acetyl-L-serine acetate-lyase (adding hydrogen sulfide) (EC 2.5.1.47), encoded by gvg:HMPREF0421_21031 or pfla:Pflav_073950.

Tryptophan metabolism
- Serotonin + Acetyl-CoA → N-Acetylserotonin + CoA + H+ in the cytosol. Acetyl-CoA:aralkylamine N-acetyltransferase (EC 2.3.1.87), encoded by sff:FOB90_08355.
- Indole-3-acetamide + H2O → Indoleacetate + NH3 in the cytosol. Indole Acetamide Hydrolase (EC 3.5.1.4), encoded by lagg:B0E33_10030.

Aminoacyl-tRNA biosynthesis
- Glu-tRNA(Gln) + H2O + ATP + L-Glutamine ⇌ Gln-tRNA(Gln) + ADP + Phosphate + L-Glutamate + H+ in the cytosol. Glu-Trna(Gln):L-Glutamine Amido-Ligase(Adp-Forming) (EC 6.3.5.7), encoded by gvg:HMPREF0421_20065 or nac:AQV86_03005 or gvg:HMPREF0421_20063 or gva:HMPREF0424_0105.
- Asn-tRNA(Asn) + ADP + Phosphate + L-Glutamate + 2 H+ ⇌ Asp-tRNA(Asn) + H2O + ATP + L-Glutamine in the cytosol. Asp-tRNA(Asn):L-glutamine amido-ligase (ADP-forming) (EC 6.3.5.6), encoded by gvg:HMPREF0421_20065 or nac:AQV86_03005 or gvg:HMPREF0421_20063 or gva:HMPREF0424_0105.

molybdenum cofactor biosynthesis
- Molybdopterin + ATP ⇌ 5'-O-{[({[(5aR,8R,9aR)-2-amino-4-oxo-6-sulfanyl-7-sulfido-3,5,5a,8,9a,10-hexahydro-4H-pyrano[3,2-g]pteridin-8-yl]methoxy}phosphinato)oxy]phosphinato}adenosine + PPi in the cytosol. ATP:molybdopterin adenylyltransferase (EC 2.7.7.75), encoded by bbay:A4V04_07180.
- Molybdate + H+ + 5'-O-{[({[(5aR,8R,9aR)-2-amino-4-oxo-6-sulfanyl-7-sulfido-3,5,5a,8,9a,10-hexahydro-4H-pyrano[3,2-g]pteridin-8-yl]methoxy}phosphinato)oxy]phosphinato}adenosine ⇌ Mo-molybdopterin + H2O + AMP in the cytosol. Adenylyl-Molybdopterin:Molybdate Molybdate Transferase (Amp-Forming) (EC 2.10.1.1), encoded by lxl:KDY119_02433 or aai:AARI_04680 or iva:Isova_2221.

Carbon fixation in photosynthetic organisms
- Glycerone-phosphate + D-Erythrose4-phosphate ⇌ Sedoheptulose 1,7-bisphosphate in the cytosol. Sedoheptulose 1,7-Bisphosphate D-Glyceraldehyde-3-Phosphate-Lyase (EC 4.1.2.-, 4.1.2.13), encoded by gva:HMPREF0424_0114.

enterobacterial common antigen biosynthesis
- UDP-N-acetylglucosamine + Undecaprenylphosphate ⇌ Undecaprenyl diphospho N-acetyl-glucosamine + UMP in the cytosol. Udp-N-Acetyl-D-Glucosamine:Undecaprenyl-Phosphate N-Acetyl-D-Glucosamine Phosphotransferase (EC 2.7.8.33), encoded by gva:HMPREF0424_1083.

Pentose and glucuronate interconversions
- 2-Dehydro-3-deoxy-D-xylonate ⇌ Glycolaldehyde + Pyruvate in the cytosol. 2-Dehydro-3-Deoxy-D-Pentonate Glycolaldehyde-Lyase (Pyruvate-Forming) (EC 4.1.2.28), encoded by lpav:PLANPX_0768.

Steroid hormone biosynthesis
- Estrone 3-sulfate + H2O → Estrone + Sulfate + H+ in the cytosol. Estrone 3-sulfate sulfohydrolase (EC 3.1.6.1, 3.1.6.2), encoded by vir:X953_15095.

Inositol phosphate metabolism
- Inositol 1-phosphate + H2O → L-Inositol + Phosphate in the cytosol. 1D-myo-Inositol 1-phosphate phosphohydrolase (EC 3.1.3.25), encoded by gva:HMPREF0424_0896.
- Inositol 4-phosphate + H2O → Phosphate + L-Inositol in the cytosol. 1D-myo-Inositol 4-phosphate phosphohydrolase (EC 3.1.3.25), encoded by gva:HMPREF0424_0896.

Chloroalkane and chloroalkene degradation
- cis-3-Chloro-2-propene-1-ol + NAD ⇌ cis-3-Chloroallyl aldehyde + NADH + H+ in the cytosol. cis-3-Chloro-2-propene-1-ol:NAD+ oxidoreductase (EC 1.1.1.1), encoded by gva:HMPREF0424_0254.
- Ethyne + H2O + ATP + H+ + Reducedferredoxin ⇌ Ethylene + ADP + Phosphate + Oxidizedferredoxin in the cytosol. Reduced Ferredoxin:Acetylene Oxidoreductase (Atp-Hydrolysing) (EC 1.18.6.1), encoded by min:Minf_1876.

Naphthalene degradation
- (2-Naphthyl)methanol + NAD ⇌ 2-Naphthaldehyde + NADH + H+ in the cytosol. Alcohol:Nad+ Oxidoreductase (EC 1.1.1.1), encoded by gva:HMPREF0424_0254.
- 1-Naphthalenemethanol + NAD ⇌ 1-Naphthaldehyde + NADH + H+ in the cytosol. 1-Hydroxymethylnaphthalene:Nad+ Oxidoreductase (EC 1.1.1.1), encoded by gva:HMPREF0424_0254.

Butanoate metabolism
- Butanal + NAD + CoA ⇌ Butyryl-CoA + NADH + H+ in the cytosol. butanal dehydrogenase (EC 1.2.1.10, 1.2.1.57, 1.2.1.87), encoded by gva:HMPREF0424_0254.
- 4-Oxobutanoate + NADH + H+ ⇌ 4-Hydroxybutanoate + NAD in the cytosol. 4-Hydroxybutanoate:NAD+ oxidoreductase (EC 1.1.1.61, 1.2.1.16), encoded by gva:HMPREF0424_0561.

Butirosin and neomycin biosynthesis
- NADPH + FMN + H+ ⇌ FMNH2 + NADP in the cytosol. FMN reductase (EC 1.5.1.-, 1.5.1.29, 1.5.1.38), encoded by gvg:HMPREF0421_20229.

Benzoate degradation
- 3-oxoadipate-enol-lactone + H2O ⇌ 3-Oxoadipate + H+ in the cytosol. 4-Carboxymethylbut-3-en-4-olide enol-lactonohydrolase (EC 3.1.1.24), encoded by gph:GEMMAAP_15315.
- Protocatechuate + H+ → CO2 + Catechol in the cytosol. 3,4-Dihydroxybenzoate Carboxy-Lyase (Catechol-Forming) (EC 4.1.1.63), no gene assigned.

Ubiquinone and other terpenoid-quinone biosynthesis
- L-Tyrosine + 2-Oxoglutarate ⇌ L-Glutamate + p-hydroxyphenylpyruvate in the cytosol. Tyrosine Transaminase (EC 2.6.1.1, 2.6.1.5, 2.6.1.57), encoded by gva:HMPREF0424_0235 or tba:TERMP_01282.

Histidine metabolism
- imidazole acetol-phosphate + L-Glutamate ⇌ L-histidinol-phosphate + 2-Oxoglutarate in the cytosol. 5-Amino-2-oxopentanoate:2-oxoglutarate aminotransferase (EC 2.6.1.9), encoded by gva:HMPREF0424_0235.

Propanoate metabolism
- CoA + 2-Oxobutyrate ⇌ Formate + Propionyl-CoA in the cytosol. 2-Oxobutanoate formate lyase (EC 2.3.1.-, 2.3.1.54), encoded by gvg:HMPREF0421_20633.
- Pyruvate + Malonyl-CoA ⇌ Acetyl-CoA + Oxaloacetate in the cytosol. Malonyl-Coa:Pyruvate Carboxytransferase (EC 2.1.3.1), no gene assigned.

Glutathione metabolism
- R-S-Cysteinylglycine + H2O ⇌ R-S-Alanine + Glycine in the cytosol. Cytosol Aminopeptidase (EC 3.4.11.1, 3.4.11.2, 3.4.11.23), encoded by gva:HMPREF0424_1149.
- Cys-Gly + H2O ⇌ Glycine + L-Cysteine in the cytosol. L-cysteinylglycine dipeptidase (EC 3.4.11.1, 3.4.11.2, 3.4.11.23), encoded by gva:HMPREF0424_1149.

cyanate degradation
- H+ + H2CO3 ⇌ H2O + CO2 in the cytosol. Carbonic acid hydro-lyase (EC 4.2.1.1), encoded by cyj:Cyan7822_5776.

N-Glycan biosynthesis
- GDP-mannose + Dolichyl phosphate + H+ ⇌ Dolichyl phosphate D-mannose + GDP in the cytosol. GDPmannose:dolichyl-phosphate O-beta-D-mannosyltransferase (EC 2.4.1.83), encoded by nph:NP_4658A.

Synthesis and degradation of ketone bodies
- Acetoacetyl-CoA + H2O + Acetyl-CoA → HMG-CoA + CoA + H+ in the cytosol. Hydroxymethylglutaryl Coa Synthase, Mitochondrial (EC 2.3.3.10, 4.1.3.5), encoded by gva:HMPREF0424_0359.

Styrene degradation
- Acrylamide + H2O → Acrylate + NH3 in the cytosol. Acrylamidase (EC 3.5.1.4), encoded by lagg:B0E33_10030.

Aminobenzoate degradation
- Benzamide + H2O → Benzoate + NH3 in the cytosol. Acylamide aminohydrolase (EC 3.5.1.4), encoded by lagg:B0E33_10030.
- 4-Hydroxybenzoate + H+ → CO2 + Phenol in the cytosol. 4-Hydroxybenzoate Carboxy-Lyase (Phenol-Forming) (EC 4.1.1.61), no gene assigned.

Fatty acid elongation
- Acetyl-CoA + Butyryl-CoA ⇌ 3-Oxohexanoyl-CoA + CoA in the cytosol. Acetyl-Coa C-Acyltransferase, Putative / 3-Ketoacyl-Coa Thiolase, Putative (EC 2.3.1.16, 2.3.1.9), encoded by gva:HMPREF0424_0362.

Sulfur metabolism
- H2O + Homocysteine → NH3 + H+ + 2-Oxobutyrate + H2S in the cytosol. L-Homocysteine Hydrogen-Sulfide-Lyase (Deaminating; 2-Oxobutanoate-Forming) (EC 4.4.1.2), no gene assigned.

Stilbenoid, diarylheptanoid and gingerol biosynthesis
- 4-Coumaroyl-CoA + 3 H+ + 3 Malonyl-CoA → Resveratrol + 4 CoA + 4 CO2 in the cytosol. Malonyl-CoA:4-coumaroyl-CoA malonyltransferase (cyclizing) (EC 2.3.1.95), no gene assigned.

assimilatory sulfate reduction II
- 6 Oxidized-ferredoxins + 3 H2O + H2S ⇌ 6 Reduced-ferredoxins + 6 H+ + Sulfite in the cytosol. SULFITE-REDUCTASE-FERREDOXIN-RXN (EC 1.8.7.1), no gene assigned.

resveratrol degradation
- O2 + Resveratrol → p-Hydroxybenzaldehyde + Protocatechualdehyde in the cytosol. RXN-11899 (EC 1.13.11.-), no gene assigned.

canavanine degradation
- H2O + Canavanine ⇌ H+ + Urea + Canaline in the cytosol. RXN-34 (EC 3.5.3.1), no gene assigned.
- Canaline + NADPH + 2 H+ → NADP + NH3 + L-Homoserine in the cytosol. RXN-35 (EC 1.6.6.-), no gene assigned.

quercetin sulfate biosynthesis
- Quercetin 3,3',7-trissulfate + 3-phosphoadenylylsulfate → quercetin 3 3',4',7-tetrasulfate + Adenosine 3-5-bisphosphate + H+ in the cytosol. RXN-10132, no gene assigned.

archaetidylserine and archaetidylethanolamine biosynthesis
- (2S)-2,3-bis{[(3R,7R,11R)-3,7,11,15-tetramethylhexadecyl]oxy}propyl phosphate + 16 Oxidized-ferredoxins ⇌ 2,3-Bis-O-(geranylgeranyl)glycerol 1-phosphate + 16 H+ + 16 Reduced-ferredoxins in the cytosol. rxn45744_c, no gene assigned.
- 8 NAD(P)+ + (2S)-2,3-bis{[(3R,7R,11R)-3,7,11,15-tetramethylhexadecyl]oxy}propyl phosphate ⇌ 8 H+ + 2,3-Bis-O-(geranylgeranyl)glycerol 1-phosphate + 8 NADH-P-OR-NOP in the cytosol. rxn46348_c (EC 1.3.1.101), no gene assigned.

4-aminophenol degradation
- p-Aminophenol + H2O + H+ ⇌ NH3 + Quinol in the cytosol. benzene-1,4-diol synthase (EC 3.5.4.-), no gene assigned.

L-methionine biosynthesis IV (archaea)
- 3 H+ + H2S + L-Aspartate4-semialdehyde + 2 Reduced-ferredoxins ⇌ H2O + Homocysteine + 2 Oxidized-ferredoxins in the cytosol. rxn41427_c (EC 2.8.1.m), no gene assigned.

Carotenoid biosynthesis
- 3 FADH2 + 4,4'-Diaponeurosporene → Dehydrosqualene + 3 FAD in the cytosol. 4,4'-Diapophytoene:Fad Oxidoreductase (EC 1.3.8.o), no gene assigned.
- Dehydrosqualene → 4,4'-Diaponeurosporene + 6 H+ in the cytosol. 4,4'-Diapophytoene:Fad Oxidoreductase (EC 1.3.8.2), no gene assigned.

formaldehyde assimilation I (serine pathway)
- 2 H2O + Acetyl-CoA → CoA + Glyoxalate + 5 H+ in the cytosol. RXN-2802, no gene assigned.

indole-3-acetate degradation
- O2 + 3 H+ + Anthranilate + NADH-P-OR-NOP ⇌ Catechol + CO2 + NH3 + NAD(P)+ in the cytosol. Anthranilate Hydroxylase (EC 1.14.12.1), no gene assigned.

pyoverdine I biosynthesis
- L-2,4-Diaminobutyrate + 2 N5-formyl-N5-hydroxy-L-ornithine + 11 ATP + L-Glutamate + L-Lysine + L-Arginine + 2 L-Serine + L-Tyrosine + 2 L-Threonine ⇌ ferribactin + H2O + 11 PPi + 11 AMP + 22 H+ in the cytosol. rxn42091_c, no gene assigned.
- 2 N5-formyl-N5-hydroxy-L-ornithine + L-Glutamate + L-Lysine + L-Arginine + 2 L-Serine + L-Tyrosine + 2 L-Threonine + L-2,4-Diaminobutyrate ⇌ ferribactin + 12 H2O in the cytosol. RXN-11126, no gene assigned.

thiosulfate oxidation II (via tetrathionate)
- (4-hydroxyphenyl)oxidanyl + 2 H2S2O3 ⇌ H+ + Quinol + Tetrathionate in the cytosol. Thiosulfate:Quinone Oxidoreductase (EC 1.8.5.2), no gene assigned.

Biosynthesis of unsaturated fatty acids
- strcoa + H2O → CoA + H+ + ocdca in the cytosol. Stearoyl-Coa Hydrolase (EC 3.1.2.2), no gene assigned.

Toluene degradation
- p-Hydroxybenzaldehyde + H2O + NAD ⇌ 4-Hydroxybenzoate + NADH + 2 H+ in the cytosol. 4-hydroxybenzaldehyde:NAD+ oxidoreductase (EC 1.2.1.28, 1.2.1.64), no gene assigned.

cellulose degradation I (cellulosome)
- Cellotetraose + 3 H2O ⇌ 4 D-Glucose in the cytosol. rxn46555_c, no gene assigned.

nitrite-dependent anaerobic methane oxidation
- 2 NO ⇌ O2 + N2 in the cytosol. R09996, no gene assigned.

nitrate reduction I (denitrification)
- Nitrite [extracellular] + Nitrate [extracellular] ⇌ Nitrite [cytosol] + Nitrate [cytosol]. Trans-Rxn0-239.Cp, no gene assigned.

poly(ribitol phosphate) wall teichoic acid biosynthesis I (B. subtilis)
- UDP-N-acetyl-D-mannosamine + Undecaprenyl diphospho N-acetyl-glucosamine ⇌ N-Acetyl-beta-D-mannosaminyl-1,4-N-acetyl-D- glucosaminyldiphosphoundecaprenol + UDP in the cytosol. Udp-N-Acetyl-D-Mannosamine:N-Acetyl-Beta-D-Glucosaminyldiphosphoundecaprenol Beta-1,4-N-Acetylmannosaminyltransferase (EC 2.4.1.187), no gene assigned.

pyridoxal 5'-phosphate biosynthesis II
- L-Glutamine + ribose-5-phosphate + Glyceraldehyde3-phosphate → 3 H2O + Phosphate + Pyridoxal phosphate + L-Glutamate + H+ in the cytosol. Pyridoxal 5'-Phosphate Synthase (Glutamine Hydrolyzing) (EC 4.3.3.6), no gene assigned.

iron reduction and absorption
- 2 Fe2+ [extracellular] ⇌ 2 Fe2+ [cytosol]. RXN-9458.ce, no gene assigned.

1,3-propanediol biosynthesis (engineered)
- D-Glucose [extracellular] + H+ [extracellular] ⇌ D-Glucose [cytosol] + H+ [cytosol]. D-glucose transport in via proton symport, no gene assigned.

hydrogen production I
- NAD + 2 H2 + 2 Oxidized-ferredoxins ⇌ NADH + 3 H+ + 2 Reduced-ferredoxins in the cytosol. bifurcating [FeFe] hydrogenase (EC 1.12.1.4), no gene assigned.